Phosphatidylethanolamine biosynthesis in Digitaria exilis

Class: Phospholipid metabolism. Proteins placed by automatic annotation (unreviewed entries).

Sub-pathway: phosphatidylethanolamine from CDP-diacylglycerol
Step 1 of 2: CDP-diacylglycerol--serine O-phosphatidyltransferase (EC 2.7.8.8). Genes: HU200_026546 (A0A835BW62), HU200_060350 (A0A835DYV4), HU200_019098 (A0A835F3R3), HU200_020913 (A0A835KG57)
  a CDP-1,2-diacyl-sn-glycerol + L-serine = a 1,2-diacyl-sn-glycero-3-phospho-L-serine + CMP + H(+) [RHEA:16913]
Step 2 of 2: phosphatidylserine decarboxylase (EC 4.1.1.65). Genes: PSD2 (HU200_065601, A0A835A7U7), PSD2 (HU200_067399, A0A835DW82)
  a 1,2-diacyl-sn-glycero-3-phospho-L-serine + H(+) = a 1,2-diacyl-sn-glycero-3-phosphoethanolamine + CO2 [RHEA:20828]

Sub-pathway: phosphatidylethanolamine from ethanolamine
Step 2 of 3: ethanolamine-phosphate cytidylyltransferase (EC 2.7.7.14). Genes: HU200_064559 (A0A834ZZQ2), HU200_049991 (A0A835AS83), HU200_030667 (A0A835BN99), HU200_030486 (A0A835ENA3), HU200_030551 (A0A835EQS5), HU200_011573 (A0A835FG61)
  phosphoethanolamine + CTP + H(+) = CDP-ethanolamine + diphosphate [RHEA:24592]

Not placed at a step:
Other members. Genes: HU200_056237 (A0A835AHZ1), HU200_049987 (A0A835B3E3), HU200_026700 (A0A835BY25), HU200_030484 (A0A835C312), HU200_039962 (A0A835EF19), HU200_018921 (A0A835F3N3), HU200_000449 (A0A835KWT2)
